Upstream protein: Ezh2
Organism: Mus musculus (translated from human by orthology)
Modification: phosphorylation
Evidence: text mining, prediction, high-throughput screens or automatic expansion of pathway diagrams; not curated as such by hand; the effect may be indirect
Protein name: Histone-lysine N-methyltransferase EZH2

Proteins and sites reported downstream:
1. Ezh2: Ser21 [REACH; PMID 28060766]; Thr345 [REACH; PMID 34745848]; Thr367 [REACH; PMID 30022044]; Thr487 [REACH, Sparser; PMID 21131960]
2. Stat3: Tyr704 [REACH; PMID 26664907, 26904942, 29286132]; Tyr705 [REACH; PMID 26664907, 26904942, 29286132]; Ser727 [REACH; PMID 34093859]